Organism: Thermocrinis albus DSM 14484. Proteins placed by automatic annotation (unreviewed entries).

Member: beta-ketoacyl-[acyl-carrier-protein] synthase III (EC 2.3.1.180). Genes: fabH (Thal_0901, D3SLA3)
  malonyl-[ACP] + acetyl-CoA + H(+) = 3-oxobutanoyl-[ACP] + CO2 + CoA [RHEA:12080]
Member: 3-oxoacyl-[acyl-carrier-protein] reductase (EC 1.1.1.100). Genes: Thal_0648 (D3SQ44)
  a (3R)-hydroxyacyl-[ACP] + NADP(+) = a 3-oxoacyl-[ACP] + NADPH + H(+) [RHEA:17397]
Member: beta-ketoacyl-[acyl-carrier-protein] synthase I (EC 2.3.1.41); beta-ketoacyl-[acyl-carrier-protein] synthase II (EC 2.3.1.179). Genes: Thal_0097 (D3SNJ7)
  a fatty acyl-[ACP] + malonyl-[ACP] + H(+) = a 3-oxoacyl-[ACP] + holo-[ACP] + CO2 [RHEA:22836]
  (9Z)-hexadecenoyl-[ACP] + malonyl-[ACP] + H(+) = 3-oxo-(11Z)-octadecenoyl-[ACP] + holo-[ACP] + CO2 [RHEA:55040]
Other members. Genes: Thal_1534 (D3SN33), acpP (Thal_0098, D3SNJ8)

Pathway: fatty acid biosynthesis (lipid metabolism) in Thermocrinis albus DSM 14484.
